One subsystem of Path2Models BMID000000140991, a genome-scale metabolic model of Schistosoma mansoni: 17 reactions and 21 genes.
The model assigns no subsystems; reactions are grouped by the KEGG pathway of their KEGG reaction, so a group may be only a fragment of its pathway. Arrows are two-way because the pipeline did not curate directions.

reaction | equation | compartment | EC | gene rule | PMID
2-Phospho-D-glycerate 2,3-phosphomutase | 3-phospho-D-glycerate <=> 2-phospho-D-glycerate | intracellular | 5.4.2.1, 5.4.2.4 | Smp_096760 | -
L-serine hydro-lyase (adding homocysteine; L-cystathionine-forming) | H2O + L-cystathionine dizwitterion <=> homocysteine zwitterion + L-serine | intracellular | 4.2.1.22 | Smp_125070_1 or Smp_125070_2 | -
Trimethylaminoacetate:L-homosysteine S-methyltransferase | homocysteine zwitterion + betaine <=> N,N-dimethylglycine zwitterion + L-methionine zwitterion | intracellular | 2.1.1.5 | Smp_147610 | -
O-phospho-L-serine phosphohydrolase | H2O + O-phospho-L-serine <=> L-serine + phosphate | intracellular | 3.1.3.2, 3.1.3.26, 3.1.3.3, 3.1.3.8 | Smp_063340 | -
5,10-Methylenetetrahydrofolate:glycine hydroxymethyltransferase | (6R)-5,10-methylenetetrahydrofolate + H2O + glycine <=> L-serine + (6S)-5,6,7,8-tetrahydrofolate | intracellular | 2.1.2.1 | Smp_179710 or Smp_128980 or MetaCyc_SMP_144570_MONOMER or MetaCyc_SMP_179710_MONOMER | -
L-serine ammonia-lyase | NH4(+) + pyruvate <=> L-serine | intracellular | 4.2.1.13, 4.3.1.15, 4.3.1.17, 4.3.1.19 | Smp_137520 or MetaCyc_SMP_137330_MONOMER | -
L-serine hydro-lyase (adding hydrogen sulfide, L-cysteine-forming) | H2O + L-cysteine zwitterion <=> H(+) + L-serine + hydrogen sulfide | intracellular | 4.2.1.22, 4.4.1.1 | Smp_125070_1 or Smp_125070_2 | -
CDP-diacylglycerol:L-serine 3-phosphatidyltransferase | H(+) + CMP + 3-sn-phosphatidyl-L-serine <=> a CDP-diacylglycerol + L-serine | intracellular | 2.7.8.8 | MetaCyc_SMP_125780_MONOMER or MetaCyc_SMP_127890_MONOMER or MetaCyc_SMP_171760_MONOMER | -
S-aminomethyldihydrolipoylprotein:(6S)-tetrahydrofolate aminomethyltransferase (ammonia-forming) | NH4(+) + dihydrolipoylprotein + (6R)-5,10-methylenetetrahydrofolate <=> (6S)-5,6,7,8-tetrahydrofolate + S(8)-aminomethyldihydrolipoylprotein | intracellular | 2.1.2.10 | Smp_128980 or Smp_179710 | -
glycine:lipoylprotein oxidoreductase (decarboxylating and acceptor-aminomethylating) | CO(2) + S(8)-aminomethyldihydrolipoylprotein <=> glycine + lipoylprotein | intracellular | 1.4.4.2 | Smp_128690 | -
L-Arginine:glycine amidinotransferase | L-ornithinium(1+) + guanidinoacetic acid zwitterion <=> glycine + L-argininium(1+) | intracellular | 2.1.4.1 | Smp_144220 or MetaCyc_SMP_144220_MONOMER | -
succinyl-CoA:glycine C-succinyltransferase (decarboxylating) | H(+) + glycine + succinyl-CoA(5-) <=> CoA + CO(2) + 5-aminolevulinate | intracellular | 2.3.1.37 | Smp_045260 | -
dihydrolipoylprotein:NAD+ oxidoreductase | H(+) + NADH(2-) + lipoylprotein <=> dihydrolipoylprotein + NAD(+) | intracellular | 1.8.1.4 | Smp_046740 | -
L-cystathionine cysteine-lyase (deaminating; 2-oxobutanoate-forming) | H2O + L-cystathionine dizwitterion <=> NH4(+) + 2-oxobutanoate + L-cysteine zwitterion | intracellular | 4.4.1.1 | Smp_083650 | -
L-threonine ammonia-lyase (2-oxobutanoate-forming) | NH4(+) + 2-oxobutanoate <=> L-threonine zwitterion | intracellular | 4.3.1.19 | Smp_137520 or MetaCyc_SMP_137330_MONOMER | -
S-Adenosyl-L-methionine:guanidinoacetate N-methyltransferase | H(+) + S-adenosyl-L-homocysteine + creatine zwitterion <=> S-adenosyl-L-methionine + guanidinoacetic acid zwitterion | intracellular | 2.1.1.2 | - | -
choline:acceptor 1-oxidoreductase | choline + an oxidized electron acceptor <=> AH2 + betaine aldehyde | intracellular | 1.1.99.1 | MetaCyc_SMP_094500_MONOMER | -

Genes: Smp_096760, Smp_125070_1, Smp_125070_2, Smp_083650, Smp_144220, MetaCyc_SMP_144220_MONOMER, Smp_063340, Smp_179710, Smp_128980, MetaCyc_SMP_144570_MONOMER, MetaCyc_SMP_179710_MONOMER, Smp_137520, MetaCyc_SMP_137330_MONOMER, Smp_128690, Smp_045260, Smp_046740, Smp_147610, MetaCyc_SMP_125780_MONOMER, MetaCyc_SMP_127890_MONOMER, MetaCyc_SMP_171760_MONOMER, MetaCyc_SMP_094500_MONOMER

Subsystem: Glycine, serine and threonine metabolism